Organism: Paramormyrops kingsleyae. Proteins placed by automatic annotation (unreviewed entries).

Sub-pathway: acetoacetate and fumarate from L-phenylalanine
Step 1 of 6: phenylalanine 4-monooxygenase (EC 1.14.16.1). Genes: ENSPKIG00000006179.1 (A0A3B3RUM9)
  (6R)-L-erythro-5,6,7,8-tetrahydrobiopterin + L-phenylalanine + O2 = (4aS,6R)-4a-hydroxy-L-erythro-5,6,7,8-tetrahydrobiopterin + L-tyrosine [RHEA:20273]
Step 2 of 6: tyrosine transaminase (EC 2.6.1.5); aromatic-amino-acid transaminase (EC 2.6.1.57). Genes: ENSPKIG00000004444.1 (A0A3B3RMW6)
  L-tyrosine + 2-oxoglutarate = 3-(4-hydroxyphenyl)pyruvate + L-glutamate [RHEA:15093]
Step 4 of 6: homogentisate 1,2-dioxygenase (EC 1.13.11.5). Genes: ENSPKIG00000025095.1 (A0A3B3QW60)
  homogentisate + O2 = 4-maleylacetoacetate + H(+) [RHEA:15449]
Step 5 of 6: maleylacetoacetate isomerase (EC 5.2.1.2); glutathione transferase (EC 2.5.1.18). Genes: ENSPKIG00000002197.1 (A0A3B3R9T3)
  4-maleylacetoacetate = 4-fumarylacetoacetate [RHEA:14817]
  RX + glutathione = an S-substituted glutathione + a halide anion + H(+) [RHEA:16437]
Step 6 of 6: fumarylacetoacetase (EC 3.7.1.2). Genes: ENSPKIG00000017777.1 (A0A3B3TEM8)
  4-fumarylacetoacetate + H2O = acetoacetate + fumarate + H(+) [RHEA:10244]

Pathway: L-phenylalanine degradation (amino-acid degradation) in Paramormyrops kingsleyae.
